L-tryptophan degradation via kynurenine pathway in Deinococcus proteolyticus MRP

Class: Amino-acid degradation. Proteins placed by automatic annotation (unreviewed entries).

Sub-pathway: L-kynurenine from L-tryptophan
Step 1 of 2: tryptophan 2,3-dioxygenase (EC 1.13.11.11). Genes: kynA (Deipr_2235, F0RPQ5)
  L-tryptophan + O2 = N-formyl-L-kynurenine [RHEA:24536]
Step 2 of 2: arylformamidase (EC 3.5.1.9). Genes: kynB (Deipr_2232, F0RPQ2)
  N-formyl-L-kynurenine + H2O = L-kynurenine + formate + H(+) [RHEA:13009]
